A KEGG organism pathway
Organism: Brevibacillus agri (Prokaryotes > Bacteria > Bacilli > Brevibacillus)
The steps and any description are KEGG's general ones. This genome's genes are matched to them by orthology.

Reaction sequence 1 (genes listed for only part of it)
(1) L-Glutamate => 4-Aminobutanoate. Reaction R00261. No gene is listed for this step.
(2) 4-Aminobutanoate <=> Succinate semialdehyde. 4-Aminobutanoate + 2-Oxoglutarate <=> Succinate semialdehyde + L-Glutamate (R01648, EC 2.6.1.19). Catalysed by 4-aminobutyrate aminotransferase / (S)-3-amino-2-methylpropionate transaminase / 5-aminovalerate transaminase: gabT (BA6348_03625).
(3) Succinate semialdehyde => Succinate. Succinate semialdehyde + NAD+ + H2O <=> Succinate + NADH + H+ (R00713, EC 1.2.1.16). Catalysed by succinate-semialdehyde dehydrogenase / glutarate-semialdehyde dehydrogenase: gabD (BA6348_06560), gabD (BA6348_21385). Alternatively: Succinate semialdehyde + NADP+ + H2O <=> Succinate + NADPH + H+ (R00714, EC 1.2.1.16, 1.2.1.79). Catalysed by succinate-semialdehyde dehydrogenase / glutarate-semialdehyde dehydrogenase: gabD.

Further reactions
* L-Glutamate <=> Ammonia + 2-Oxoglutarate. L-Glutamate + NAD+ + H2O <=> 2-Oxoglutarate + Ammonia + NADH + H+ (R00243, EC 1.4.1.2). Catalysed by glutamate dehydrogenase: BA6348_16935, BA6348_24460.
* L-Glutamate <=> Ammonia + 2-Oxoglutarate. L-Glutamate + NADP+ + H2O <=> 2-Oxoglutarate + Ammonia + NADPH + H+ (R00248, EC 1.4.1.13). Catalysed by glutamate synthase (NADPH) large chain: BA6348_15550.
* L-Glutamine + 2-Oxoglutarate => L-Glutamate. 2 L-Glutamate + NADP+ <=> L-Glutamine + 2-Oxoglutarate + NADPH + H+ (R00114, EC 1.4.1.13). Catalysed by glutamate synthase (NADPH) large chain: BA6348_15550.
* L-Glutamate => L-Glutamine. ATP + L-Glutamate + Ammonia <=> ADP + Orthophosphate + L-Glutamine (R00253, EC 6.3.1.2). Catalysed by glutamine synthetase: glnA (BA6348_06855), glnA (BA6348_13825).
* L-Glutamine => Ammonia + L-Glutamate. L-Glutamine + H2O <=> L-Glutamate + Ammonia (R00256, EC 3.5.1.2, 6.3.5.5). Catalysed by glutaminase: glsA (BA6348_15485), glsA (BA6348_17845); carbamoyl-phosphate synthase large subunit: BA6348_05530, BA6348_09785, BA6348_12240; carbamoyl-phosphate synthase small subunit: BA6348_05525, BA6348_12235; phosphoribosylformylglycinamidine synthase subunit PurQ / glutaminase: BA6348_25625.
* L-Glutamine => Carbamoyl phosphate. 2 ATP + L-Glutamine + HCO3- + H2O <=> 2 ADP + Orthophosphate + L-Glutamate + Carbamoyl phosphate (R00575, EC 6.3.5.5). Catalysed by carbamoyl-phosphate synthase large subunit: BA6348_05530, BA6348_09785, BA6348_12240; carbamoyl-phosphate synthase small subunit: BA6348_05525, BA6348_12235.
* L-Glutamine => D-Glucosamine 6-phosphate. L-Glutamine + D-Fructose 6-phosphate <=> L-Glutamate + D-Glucosamine 6-phosphate (R00768, EC 2.6.1.16). Catalysed by glutamine---fructose-6-phosphate transaminase (isomerizing): glmS (BA6348_01200), glmS (BA6348_22195).
* L-Glutamine => 5-Phosphoribosylamine. 5-Phosphoribosylamine + Diphosphate + L-Glutamate <=> L-Glutamine + 5-Phospho-alpha-D-ribose 1-diphosphate + H2O (R01072, EC 2.4.2.14). Catalysed by amidophosphoribosyltransferase: BA6348_25615.
* (S)-1-Pyrroline-5-carboxylate <=> L-Glutamate. (S)-1-Pyrroline-5-carboxylate + NAD+ + 2 H2O <=> L-Glutamate + NADH + H+ (R00707, EC 1.2.1.88). Catalysed by 1-pyrroline-5-carboxylate dehydrogenase: pruA (BA6348_25350).
* (S)-1-Pyrroline-5-carboxylate <=> L-Glutamate. (S)-1-Pyrroline-5-carboxylate + NADP+ + 2 H2O <=> L-Glutamate + NADPH + H+ (R00708, EC 1.2.1.88). Catalysed by 1-pyrroline-5-carboxylate dehydrogenase: pruA.
* Pyruvate => L-Alanine. L-Alanine + NAD+ + H2O <=> Pyruvate + Ammonia + NADH + H+ (R00396, EC 1.4.1.1). Catalysed by alanine dehydrogenase: ald (BA6348_06805), ald (BA6348_17205).
* L-Aspartate => Oxaloacetate. L-Aspartate + H2O + Oxygen <=> Oxaloacetate + Ammonia + Hydrogen peroxide (R00357, EC 1.4.3.16, 1.4.3.2). Catalysed by L-aspartate oxidase: nadB (BA6348_02160); L-amino-acid oxidase: BA6348_11215.
* L-Asparagine => L-Aspartate. L-Asparagine + H2O <=> L-Aspartate + Ammonia (R00485, EC 3.5.1.1). Catalysed by L-asparaginase: BA6348_16930.
* L-Aspartate => Fumarate. L-Aspartate <=> Fumarate + Ammonia (R00490, EC 4.3.1.1). Catalysed by aspartate ammonia-lyase: aspA (BA6348_12675).
* L-Aspartate <=> L-Asparagine. ATP + L-Aspartate + L-Glutamine + H2O <=> AMP + Diphosphate + L-Asparagine + L-Glutamate (R00578, EC 6.3.5.4). Catalysed by asparagine synthase (glutamine-hydrolysing): asnB (BA6348_18265), asnB (BA6348_19070).
* L-Aspartate => N6-(1,2-Dicarboxyethyl)-AMP. GTP + IMP + L-Aspartate <=> GDP + Orthophosphate + N6-(1,2-Dicarboxyethyl)-AMP (R01135, EC 6.3.4.4). Catalysed by adenylosuccinate synthase: BA6348_03145.
* N6-(1,2-Dicarboxyethyl)-AMP => Fumarate. N6-(1,2-Dicarboxyethyl)-AMP <=> Fumarate + AMP (R01083, EC 4.3.2.2). Catalysed by adenylosuccinate lyase: BA6348_25875.
* L-Aspartate => N-Carbamoyl-L-aspartate. Carbamoyl phosphate + L-Aspartate <=> Orthophosphate + N-Carbamoyl-L-aspartate (R01397, EC 2.1.3.2). Catalysed by aspartate carbamoyltransferase catalytic subunit: BA6348_12225.
* L-Aspartate => N-(L-Arginino)succinate. ATP + L-Citrulline + L-Aspartate <=> AMP + Diphosphate + N-(L-Arginino)succinate (R01954, EC 6.3.4.5). Catalysed by argininosuccinate synthase: BA6348_05555.
* N-(L-Arginino)succinate => Fumarate. N-(L-Arginino)succinate <=> Fumarate + L-Arginine (R01086, EC 4.3.2.1). Catalysed by argininosuccinate lyase: argH (BA6348_05560), argH (BA6348_08840).

Compounds on the reference map, across all species
Ammonia; Pyruvate; L-Glutamate; 2-Oxoglutarate; Oxaloacetate; L-Alanine; Succinate; L-Aspartate; L-Glutamine; Fumarate; L-Asparagine; Citrate; Carbamoyl phosphate; Succinate semialdehyde; 4-Aminobutanoate; D-Glucosamine 6-phosphate; D-Aspartate; N-Carbamoyl-L-aspartate; 2-Oxoglutaramate; N-Acetyl-L-aspartate; 2-Oxosuccinamate; 5-Phosphoribosylamine; N-(L-Arginino)succinate; N6-(1,2-Dicarboxyethyl)-AMP; (S)-1-Pyrroline-5-carboxylate; N-Acetylaspartylglutamate; beta-Citryl-L-glutamate; N-Acetylaspartylglutamylglutamate

The pathway described above: Alanine, aspartate and glutamate metabolism - Brevibacillus agri
KEGG pathway bagr00250
Class: Metabolism > Amino acid metabolism

Related pathways
* Glycolysis / Gluconeogenesis; Citrate cycle (TCA cycle); Arginine biosynthesis; Purine metabolism; Pyrimidine metabolism; Glycine, serine and threonine metabolism; Monobactam biosynthesis; Lysine biosynthesis; Arginine and proline metabolism; Histidine metabolism; beta-Alanine metabolism; Cyanoamino acid metabolism; D-Amino acid metabolism; Glutathione metabolism; Amino sugar and nucleotide sugar metabolism; Pyruvate metabolism; Glyoxylate and dicarboxylate metabolism; Butanoate metabolism; C5-Branched dibasic acid metabolism; Nicotinate and nicotinamide metabolism; Pantothenate and CoA biosynthesis; Porphyrin metabolism; Nitrogen metabolism
